L-arginine biosynthesis in Trichoderma harzianum CBS 226.95

Class: Amino-acid biosynthesis. Proteins placed by automatic annotation (unreviewed entries).

Sub-pathway: L-arginine from L-ornithine and carbamoyl phosphate
Step 3 of 3: argininosuccinate lyase (EC 4.3.2.1). Genes: M431DRAFT_477559 (A0A2T4AVV7)
  2-(N(omega)-L-arginino)succinate = fumarate + L-arginine [RHEA:24020]

Sub-pathway: N(2)-acetyl-L-ornithine from L-glutamate
Step 1 of 4: amino-acid N-acetyltransferase (EC 2.3.1.1). Genes: M431DRAFT_514019 (A0A2T3ZT34)
  L-glutamate + acetyl-CoA = N-acetyl-L-glutamate + CoA + H(+) [RHEA:24292]
Step 1 of 4: amino-acid N-acetyltransferase (EC 2.3.1.1); glutamate N-acetyltransferase (EC 2.3.1.35). Genes: M431DRAFT_77127 (A0A2T4AMB5)
  L-glutamate + acetyl-CoA = N-acetyl-L-glutamate + CoA + H(+) [RHEA:24292]
  N(2)-acetyl-L-ornithine + L-glutamate = N-acetyl-L-glutamate + L-ornithine [RHEA:15349]
Step 2 of 4: acetylglutamate kinase (EC 2.7.2.8). Genes: M431DRAFT_512458 (A0A2T3ZZL6)
  N-acetyl-L-glutamate + ATP = N-acetyl-L-glutamyl 5-phosphate + ADP [RHEA:14629]

Not placed at a step:
Other members. Genes: M431DRAFT_151933 (A0A2T4A0M2), M431DRAFT_84441 (A0A2T4AC80), M431DRAFT_3593 (A0A2T4AH87)
